Heme O biosynthesis in Roseateles oligotrophus

Class: Porphyrin-containing compound metabolism. Proteins placed by automatic annotation (unreviewed entries).

Sub-pathway: heme O from protoheme
Step 1 of 1: heme o synthase (EC 2.5.1.141). Genes: ctaB (HNP55_004742, A0A840LIZ9)
  heme b + (2E,6E)-farnesyl diphosphate + H2O = Fe(II)-heme o + diphosphate [RHEA:28070]
